Threonine biosynthesis in Citrobacter freundii CFNIH1

Genome GCA_000648515.1 (Gammaproteobacteria); 3 of 3 orthologous groups present.

- ThrB, Homoserine kinase (COG0083; EC 2.7.1.39): CFNIH1_09740 (AHY11775.1, 309 aa)
  L-homoserine + ATP = O-phospho-L-homoserine + ADP + H(+)
- SrkA, Homoserine kinase (COG2334; EC 2.7.1.39): CFNIH1_06860 (AHY11243.1, 328 aa)
  L-homoserine + ATP = O-phospho-L-homoserine + ADP + H(+)
- ThrC, Threonine synthase (COG0498; EC 4.2.3.1): CFNIH1_09745 (AHY11776.1, 428 aa)
  O-phospho-L-homoserine + H2O = L-threonine + phosphate
